# Carbohydrate metabolism > plastidial glycolysis > phosphoglycerate mutase

Organism: Prasinoderma coloniale
Source: MapMan bin assignment (PLAZA 5.0)

Genes assigned to this bin (4):
- PRCOL_00000572
- PRCOL_00003877
- PRCOL_00003965
- PRCOL_00006060

Identifier: 3.12.6
Parent bin: Carbohydrate metabolism > plastidial glycolysis
